Multi-process regulation > circadian clock system > evening element regulation > Evening Complex (EC) > component ELF3
Secale cereale, MapMan bin assignment (PLAZA 5.0)

Identifier: 27.1.6.3.2
Parent bin: Multi-process regulation > circadian clock system > evening element regulation > Evening Complex (EC)

Genes assigned to this bin (1):
- GWHGASIY003836
